A KEGG organism pathway
Organism: Luteolibacter sp. LG18 (Prokaryotes > Bacteria > Verrucomicrobiota > Luteolibacter)
Projected from a reference pathway through KEGG orthologs, so not all of it need apply to this organism.

Reaction sequence 1:
1) Chorismate => Anthranilate. Chorismate + Ammonia <=> Anthranilate + Pyruvate + H2O (R00985, EC 4.1.3.27). Catalysed by anthranilate synthase component I: trpE (llg_29170). Alternatively: Chorismate + L-Glutamine <=> Anthranilate + Pyruvate + L-Glutamate (R00986, EC 4.1.3.27). Catalysed by anthranilate synthase component I: trpE.
2) Anthranilate <=> N-(5-Phospho-D-ribosyl)anthranilate. N-(5-Phospho-D-ribosyl)anthranilate + Diphosphate <=> Anthranilate + 5-Phospho-alpha-D-ribose 1-diphosphate (R01073, EC 2.4.2.18). Catalysed by anthranilate phosphoribosyltransferase: trpD (llg_05150).
3) N-(5-Phospho-D-ribosyl)anthranilate <=> 1-(2-Carboxyphenylamino)-1-deoxy-D-ribulose 5-phosphate (R03509, EC 5.3.1.24). Catalysed by phosphoribosylanthranilate isomerase: trpF (llg_44530).
4) 1-(2-Carboxyphenylamino)-1-deoxy-D-ribulose 5-phosphate <=> Indoleglycerol phosphate. 1-(2-Carboxyphenylamino)-1-deoxy-D-ribulose 5-phosphate <=> Indoleglycerol phosphate + CO2 + H2O (R03508, EC 4.1.1.48). Catalysed by indole-3-glycerol phosphate synthase: trpC (llg_04540).
5) Indoleglycerol phosphate <=> L-Tryptophan. L-Serine + Indoleglycerol phosphate <=> L-Tryptophan + D-Glyceraldehyde 3-phosphate + H2O (R02722, EC 4.2.1.20). Catalysed by tryptophan synthase alpha chain: trpA (llg_25440); tryptophan synthase beta chain: trpB (llg_41700).

Reaction sequence 2 (genes listed for only part of it):
1) Phosphoenolpyruvate + D-Erythrose 4-phosphate => 2-Dehydro-3-deoxy-D-arabino-heptonate 7-phosphate. Phosphoenolpyruvate + D-Erythrose 4-phosphate + H2O <=> 2-Dehydro-3-deoxy-D-arabino-heptonate 7-phosphate + Orthophosphate (R01826, EC 2.5.1.54). Catalysed by 3-deoxy-7-phosphoheptulonate synthase: llg_00370, aroG (llg_00390).
2) 2-Dehydro-3-deoxy-D-arabino-heptonate 7-phosphate => 3-Dehydroquinate. 2-Dehydro-3-deoxy-D-arabino-heptonate 7-phosphate <=> 3-Dehydroquinate + Orthophosphate (R03083, EC 4.2.3.4). Catalysed by 3-dehydroquinate synthase: aroB_1 (llg_02380), aroB_2 (llg_18650).
3) 3-Dehydroquinate <=> 3-Dehydroshikimate. Reaction R03084. No gene is listed for this step.
4) 3-Dehydroshikimate <=> Shikimate. Reaction R02413. No gene is listed for this step.
5) Shikimate => Shikimate 3-phosphate. ATP + Shikimate <=> ADP + Shikimate 3-phosphate (R02412, EC 2.7.1.71). Catalysed by shikimate kinase: aroK_1 (llg_10470).
6) Shikimate 3-phosphate <=> 5-O-(1-Carboxyvinyl)-3-phosphoshikimate. Phosphoenolpyruvate + Shikimate 3-phosphate <=> Orthophosphate + 5-O-(1-Carboxyvinyl)-3-phosphoshikimate (R03460, EC 2.5.1.19). Catalysed by 3-phosphoshikimate 1-carboxyvinyltransferase: aroA (llg_37770).
7) 5-O-(1-Carboxyvinyl)-3-phosphoshikimate => Chorismate. 5-O-(1-Carboxyvinyl)-3-phosphoshikimate <=> Chorismate + Orthophosphate (R01714, EC 4.2.3.5). Catalysed by chorismate synthase: aroC (llg_35810).

Further reactions:
  Chorismate <=> Prephenate (R01715, EC 5.4.99.5). Catalysed by chorismate mutase / prephenate dehydratase: pheA (llg_42310).
  Prephenate => Phenylpyruvate. Prephenate <=> Phenylpyruvate + H2O + CO2 (R01373, EC 4.2.1.51). Catalysed by chorismate mutase / prephenate dehydratase: pheA.
  Phenylpyruvate <=> L-Phenylalanine. L-Phenylalanine + 2-Oxoglutarate <=> Phenylpyruvate + L-Glutamate (R00694, EC 2.6.1.1, 2.6.1.9). Catalysed by aspartate aminotransferase: aspC (llg_04520); histidinol-phosphate aminotransferase: hisC2 (llg_42180).
  3-(4-Hydroxyphenyl)pyruvate <=> L-Tyrosine. L-Tyrosine + 2-Oxoglutarate <=> 3-(4-Hydroxyphenyl)pyruvate + L-Glutamate (R00734, EC 2.6.1.1, 2.6.1.9). Catalysed by aspartate aminotransferase: aspC; histidinol-phosphate aminotransferase: hisC2.
  L-Arogenate => L-Phenylalanine. L-Arogenate <=> L-Phenylalanine + H2O + CO2 (R00691, EC 4.2.1.51). Catalysed by chorismate mutase / prephenate dehydratase: pheA.
  Indoleglycerol phosphate <=> Indole. Indoleglycerol phosphate <=> Indole + D-Glyceraldehyde 3-phosphate (R02340, EC 4.2.1.20). Catalysed by tryptophan synthase alpha chain: trpA; tryptophan synthase beta chain: trpB.
  Indole => L-Tryptophan. L-Serine + Indole <=> L-Tryptophan + H2O (R00674, EC 4.2.1.20). Catalysed by tryptophan synthase alpha chain: trpA; tryptophan synthase beta chain: trpB.

The pathway described above: Phenylalanine, tyrosine and tryptophan biosynthesis - Luteolibacter sp. LG18
KEGG pathway lui00400
Class: Metabolism > Amino acid metabolism
